EMBL GEMs Alistipes inops 627: Reactions with no subsystem
Organism: Alistipes inops 627
9 reactions and 5 genes.

1. 3 hydroxyacyl CoA dehydratase  3 hydroxydodecanoyl CoA
   (S)-3-Hydroxydodecanoyl-CoA <-> H2O + Trans Dodec 2 enoyl CoA  (cytosol)

2. 2-hydroxyhepta-2,4-diene-1,7-dioate isomerase
   2-Hydroxyhepta-2-4-dienedioate <-> 2-Oxohept-3-ene-1,7-dioate  (cytosol)

3. IMP cyclohydrolase, EC 3.5.4.10
   5-Formamido-1-(5-phospho-D-ribosyl)imidazole-4-carboxamide -> H2O + IMP  (cytosol)
   Genes: WP_035472564.1

4. Phosphoglycerate kinase
   3-Phospho-D-glyceroyl phosphate + ADP <-> 3-Phospho-D-glycerate + ATP  (cytosol)
   Genes: WP_022062712.1

5. Phosphoglycerate mutase, EC 5.4.2.12
   3-Phospho-D-glycerate <-> D-Glycerate 2-phosphate  (cytosol)
   Genes: WP_022063611.1

6. Succinyldiaminopimelate transaminase, EC 2.6.1.17
   L-Glutamate + N-Succinyl-2-L-amino-6-oxoheptanedioate -> 2-Oxoglutarate + N-Succinyl-LL-2,6-diaminoheptanedioate  (cytosol)

7. Biomass reaction
   0.000215957 10-Formyltetrahydrofolate + 0.497466 L-Alanine + 0.000215957 S-Adenosyl-L-methionine + 0.286451 L-Arginine + 0.233442 L-Asparagine + 0.233442 L-Aspartate + 52.4155 ATP + 0.00504062 Calcium + 0.00504062 Chloride + 0.000557809 CoA + 9.68419e-05 Co2+ + 0.129292 CTP + 0.000686609 Cu2+ + 0.0886878 L-Cysteine + 0.0253397 DATP + 0.0261638 DCTP + 0.0261638 DGTP + 0.0253397 DTTP + 0.000215957 FAD + 0.00650293 Fe2+ + 0.00756142 Fe3+ + 0.254849 L-Glutamine + 0.254849 L-Glutamate + 0.59329 Glycine + 0.208303 GTP + 47.0666 H2O + 0.0917461 L-Histidine + 0.281354 L-Isoleucine + 0.189029 Potassium + 0.436303 L-Leucine + 0.332324 L-Lysine + 0.148832 L-Methionine + 0.00840103 Magnesium + 0.000215957 5,10-Methylenetetrahydrofolate + 0.000669178 Mn2+ + 9.68419e-05 Menaquinol 8 + 0.00177318 NAD+ + 0.000432883 NADP+ + 0.179414 L-Phenylalanine + 0.214074 L-Proline + 0.000215957 Pyridoxal 5'-phosphate + 0.000215957 Riboflavin + 0.208977 L-Serine + 0.004201 Sulfate + 0.000215957 5,6,7,8-Tetrahydrofolate + 0.000215957 Thiamine diphosphate + 0.245675 L-Threonine + 0.0550478 L-Tryptophan + 0.133541 L-Tyrosine + 0.0968419 Undecaprenyl-diphospho-N-acetylmuramoyl-(N-acetylglucosamine)-L-ala-D-glu-meso-2,6-diaminopimeloyl-D-ala-D-ala + 0.139553 UTP + 0.409798 L-Valine + 0.000330231 Zinc -> 52.2462 ADP + 52.2462 H+ + 52.242 Phosphate + 0.749462 Diphosphate  (cytosol)

8. Ferredoxin : nadp reductase
   H+ + NADH + 2 NADP+ + Ferredoxin (reduced form 4:2) -> NAD+ + 2 NADPH + Ferredoxin (oxidized form 4:2)  (cytosol)
   Genes: WP_035471212.1

9. Pyruvate synthase
   CoA + Pyruvate + Ferredoxin (oxidized form 4:2) <-> Acetyl-CoA + CO2 + H+ + Ferredoxin (reduced form 4:2)  (cytosol)
   Genes: WP_035473684.1